MapMan bin: Amino acid metabolism > glutamate group amino acid biosynthesis > glutamate-derived amino acids > proline > main pathway > pyrroline-5-carboxylate reductase
Species: Marchantia polymorpha
Database: MapMan bin assignment (MapMan store resource 538)
Identifier: 4.1.1.4.1.2
Parent bin: Amino acid metabolism > glutamate group amino acid biosynthesis > glutamate-derived amino acids > proline > main pathway

Genes assigned to this bin (1):
- mapoly0029s0092
